Malonyl-CoA biosynthesis in Weeksella virosa DSM 16922

Class: Lipid metabolism. Proteins placed by automatic annotation (unreviewed entries).

Sub-pathway: malonyl-CoA from acetyl-CoA
Step 1 of 1: biotin carboxylase (EC 6.3.4.14). Genes: Weevi_1452 (F0NYM2)
  N(6)-biotinyl-L-lysyl-[protein] + hydrogencarbonate + ATP = N(6)-carboxybiotinyl-L-lysyl-[protein] + ADP + phosphate + H(+) [RHEA:13501]
Step 1 of 1: acetyl-CoA carboxytransferase (EC 2.1.3.15). Genes: accD (Weevi_0669, F0P037), accA (Weevi_1939, F0P1A9)
  N(6)-carboxybiotinyl-L-lysyl-[protein] + acetyl-CoA = N(6)-biotinyl-L-lysyl-[protein] + malonyl-CoA [RHEA:54728]
